EMBL GEMs Paenibacillus glucanolyticus 5162: Alternate Carbon Metabolism
Organism: Paenibacillus glucanolyticus 5162
82 reactions and 88 genes.
The model file names no subsystems; reactions are grouped by the subsystem or pathway that their identifiers have in BiGG, VMH, KEGG or MetaCyc, so a group may be only a fragment of its pathway.

- 5-Dehydro-D-gluconate + H+ + NADPH ⇌ D-Gluconate + NADP+ in the cytosol. 5-dehydro-D-gluconate reductase (EC 1.1.1.69), encoded by WP_036638110.1.
- ATP + D-Gluconate → 6-Phospho-D-gluconate + ADP + H+ in the cytosol. Gluconokinase (EC 2.7.1.12), encoded by WP_036640642.1.
- Arbutin 6-phosphate + H2O → D-Glucose 6-phosphate + Hydroquinone in the cytosol. Arbutin 6-phosphate glucohydrolase (EC 3.2.1.86), encoded by WP_006207123.1.
- D-Glucose 1-phosphate ⇌ D-Glucose 6-phosphate in the cytosol. Phosphoglucomutase (EC 5.4.2.5), encoded by WDY75_RS14060 or WP_036643620.1.
- N-acetylmuramate 6-phosphate + H2O → N-Acetyl-D-glucosamine 6-phosphate + D-Lactate in the cytosol. N-acetylmuramate 6-phosphate hydrolase (EC 4.2.1.126), encoded by WP_036643555.1.
- N-Acetyl-D-glucosamine 6-phosphate + H2O → Acetate + D-Glucosamine 6-phosphate in the cytosol. N-acetylglucosamine-6-phosphate deacetylase (EC 3.5.1.25), encoded by WP_036641338.1.
- D-Glucosamine 6-phosphate + H2O → D-Fructose 6-phosphate + Ammonium in the cytosol. Glucosamine-6-phosphate deaminase (EC 3.5.99.6), encoded by WP_036641097.1 or WP_036641339.1 or WP_036643880.1.
- D-Mannitol 1-phosphate + NAD+ ⇌ D-Fructose 6-phosphate + H+ + NADH in the cytosol. Mannitol-1-phosphate 5-dehydrogenase (EC 1.1.1.17), encoded by WP_006207197.1.
- D-Mannose 6-phosphate ⇌ D-Fructose 6-phosphate in the cytosol. Mannose-6-phosphate isomerase (EC 5.3.1.8), encoded by WDY75_RS07090.
- NAD+ + D-Sorbitol 6-phosphate ⇌ D-Fructose 6-phosphate + H+ + NADH in the cytosol. Sorbitol-6-phosphate dehydrogenase (EC 1.1.1.140), encoded by WP_036642372.1.
- N-Acetyl-D-mannosamine 6-phosphate ⇌ N-Acetyl-D-glucosamine 6-phosphate in the cytosol. N-acetylmannosamine 6-phosphate epimerase (EC 5.1.3.9), encoded by WP_036641287.1.
- Butanal + H2O + NAD+ → Butyrate (n-C4:0) + 2 H+ + NADH in the cytosol. Aldehyde dehydrogenase (butanal, NAD), encoded by WDY75_RS17125.
- D-Altronate → 2-Dehydro-3-deoxy-D-gluconate + H2O in the cytosol. Altronate hydrolase (EC 4.2.1.7), encoded by WDY75_RS12005.
- 2-Dehydro-3-deoxy-D-gluconate + ATP → 2-Dehydro-3-deoxy-D-gluconate 6-phosphate + ADP + H+ in the cytosol. 2-dehydro-3-deoxygluconokinase (EC 2.7.1.45), encoded by WP_036638402.1 or WP_063456015.1.
- N-Acetyl-D-mannosamine + ATP → N-Acetyl-D-mannosamine 6-phosphate + ADP + H+ in the cytosol. N-acetyl-D-mannosamine kinase (EC 2.7.1.60), encoded by hprK.
- D Arabinose ⇌ D-Ribulose in the cytosol. L-fucose isomerase (EC 5.3.1.3), encoded by WP_036637532.1 or WP_036642401.1.
- L-Arabinose ⇌ L-Ribulose in the cytosol. L-arabinose isomerase (EC 5.3.1.4), encoded by WP_036643022.1.
- ATP + L-Ribulose → ADP + H+ + L-Ribulose 5-phosphate in the cytosol. L-ribulokinase (L-ribulose) (EC 2.7.1.16), encoded by WP_006208911.1.
- L-Ribulose 5-phosphate ⇌ D-Xylulose 5-phosphate in the cytosol. L-ribulose-phosphate 4-epimerase (EC 5.1.3.4), encoded by WP_036643024.1.
- L-ascorbate-6-phosphate + H2O → 3-keto-L-gulonate-6-phosphate + H+ in the cytosol. L-ascorbate 6-phosphate lactonase (EC 3.1.1.-), encoded by WDY75_RS07620.
- 3-keto-L-gulonate-6-phosphate + H+ → CO2 + L-Xylulose 5-phosphate in the cytosol. 3-keto-L-gulonate 6-phosphate decarboxylase (EC 4.1.1.85), no gene assigned.
- L-Xylulose 5-phosphate → L-Ribulose 5-phosphate in the cytosol. L-xylulose 5-phosphate 3-epimerase (EC 5.1.3.22), encoded by WP_036641527.1 or WP_036643024.1.
- H2O + 6pgg c → D-Glucose 6-phosphate + D-Glucose in the cytosol. 6-phospho-beta-glucosidase, encoded by WP_006207123.1.
- D-Glucose ⇌ D-Fructose in the cytosol. Xylose isomerase (EC 5.3.1.5), encoded by WP_036643496.1.
- ATP + D-Fructose → ADP + D-Fructose 6-phosphate + H+ in the cytosol. Hexokinase (D-fructose:ATP) (EC 2.7.1.4), encoded by WDY75_RS07350.
- H2O + Cyclic diguanosine monophosphate → H+ + 5-Phosphoguanylyl(3->5)guanosine in the cytosol. 3,5-cyclic-nucleotide phosphodiesterase, encoded by WDY75_RS30660 or WDY75_RS27380 or WP_036636454.1 or WP_036636735.1 or WP_036643324.1 or WP_036643851.1 or WP_036643968.1.
- ATP + Deoxyribose → 2-Deoxy-D-ribose 5-phosphate + ADP + H+ in the cytosol. Deoxyribokinase (EC 2.7.1.15), encoded by WP_006209279.1 or WP_036641911.1.
- 2-Deoxy-D-ribose 5-phosphate → Acetaldehyde + Glyceraldehyde 3-phosphate in the cytosol. Deoxyribose-phosphate aldolase (EC 4.1.2.4), encoded by deoC.
- Acetaldehyde + H2O + NAD+ → Acetate + 2 H+ + NADH in the cytosol. Aldehyde dehydrogenase (acetaldehyde, NAD) (EC 1.2.1.5), encoded by WDY75_RS17125.
- D-Tagatose 1,6-biphosphate ⇌ Dihydroxyacetone phosphate + Glyceraldehyde 3-phosphate in the cytosol. Tagatose-bisphosphate aldolase (EC 4.1.2.40), no gene assigned.
- L-Fuculose 1-phosphate ⇌ Dihydroxyacetone phosphate + L-Lactaldehyde in the cytosol. L-fuculose 1-phosphate aldolase (EC 4.1.2.17), encoded by WP_036641482.1 or WP_036642403.1.
- L-Rhamnulose 1-phosphate ⇌ Dihydroxyacetone phosphate + L-Lactaldehyde in the cytosol. Rhamnulose-1-phosphate aldolase (EC 4.1.2.19), no gene assigned.
- H2O + L-Lactaldehyde + NAD+ → 2 H+ + L-Lactate + NADH in the cytosol. Lactaldehyde dehydrogenase (EC 1.2.1.22), encoded by WDY75_RS17125.
- H+ + L-Lactaldehyde + NADH ⇌ (S)-Propane-1,2-diol + NAD+ in the cytosol. Lacaldehyde reductase (S-propane-1,2-diol forming) (EC 1.1.1.77), encoded by WP_036643000.1.
- 2-Deoxy-D-ribose 1-phosphate ⇌ 2-Deoxy-D-ribose 5-phosphate in the cytosol. Phosphopentomutase 2 (deoxyribose) (EC 5.4.2.7), encoded by deoB.
- L-Fucose ⇌ L-fuculose in the cytosol. L-fucose isomerase (EC 5.3.1.3), encoded by WP_036642401.1.
- ATP + L-fuculose → ADP + L-Fuculose 1-phosphate + H+ in the cytosol. L-fuculokinase (EC 2.7.1.51), no gene assigned.
- H2O + Sucrose 6-phosphate → D-Fructose + D-Glucose 6-phosphate in the cytosol. Beta-fructofuranosidase (EC 3.2.1.26), encoded by WDY75_RS13345 or WP_036639766.1 or WP_051449258.1.
- ATP + D-Fructose 1-phosphate → ADP + D-Fructose 1,6-bisphosphate + H+ in the cytosol. Fructose-1-phosphate kinase (EC 2.7.1.56), encoded by WP_036639603.1.
- H2O + Melibiose → D-Galactose + D-Glucose in the cytosol. A-galactosidase (melibiose) (EC 3.2.1.22), encoded by melA or WP_036641220.1 or WP_036641767.1 or WP_036643803.1.
- ATP + D-Galactose ⇌ ADP + Alpha-D-Galactose 1-phosphate + H+ in the cytosol. Galactokinase (EC 2.7.1.6), encoded by WP_036642993.1.
- Galactitol 1-phosphate + NAD+ ⇌ H+ + NADH + D-Tagatose 6-phosphate in the cytosol. Galactitol-1-phosphate dehydrogenase (EC 1.1.1.251, 1.1.1.), no gene assigned.
- ATP + D-Tagatose 6-phosphate → ADP + H+ + D-Tagatose 1,6-biphosphate in the cytosol. Phosphofructokinase (EC 2.7.1.56), encoded by WP_036641573.1.
- ATP + Glycerol → ADP + Glycerol 3-phosphate + H+ in the cytosol. Glycerol kinase (EC 2.7.1.30), encoded by WP_036641943.1.
- D-Glucuronate ⇌ D-Fructuronate in the cytosol. Glucuronate isomerase (D-glucuronate) (EC 5.3.1.12), encoded by WP_036640240.1 or WP_036642455.1.
- D-Mannonate + NAD+ ⇌ D-Fructuronate + H+ + NADH in the cytosol. Mannonate oxidoreductase (EC 1.1.1.57), no gene assigned.
- D-Galacturonate ⇌ D-Tagaturonate in the cytosol. Glucuronate isomerase (D-galacturonate) (EC 5.3.1.12), encoded by WP_036640240.1 or WP_036642455.1.
- D-Altronate + NAD+ ⇌ H+ + NADH + D-Tagaturonate in the cytosol. Tagaturonate reductase (EC 1.1.1.58), encoded by WP_036642108.1.
- H+ + Hydroxypyruvate + NADH → (R)-Glycerate + NAD+ in the cytosol. Hydroxypyruvate reductase (NADH) (EC 1.1.1.81), encoded by serA.
- 2-Hydroxy-3-oxopropanoate + H+ + NADH ⇌ (R)-Glycerate + NAD+ in the cytosol. Tartronate semialdehyde reductase (EC 1.1.1.60), encoded by WP_036639801.1 or WP_036644542.1.
- Myo-Inositol + NADP+ ⇌ H+ + NADPH + 2-Inosose in the cytosol. Ketoinositol reductase, encoded by WP_036636715.1 or WP_036638694.1.
- H2O + Lactose → D-Galactose + D-Glucose in the cytosol. B-galactosidase (EC 3.2.1.23), encoded by WP_036638646.1 or WP_036638731.1 or WP_036642699.1 or WP_036643997.1.
- H2O + Lactose → D-Galactose + D-Glucose in the periplasm. B-galactosidase (EC 3.2.1.23), encoded by WP_036643997.1.
- 2-Methylcitrate → Cis-2-Methylaconitate + H2O in the cytosol. 2-methylcitrate dehydratase (EC 4.2.1.79), no gene assigned.
- Cis-2-Methylaconitate + H2O ⇌ Methylisocitrate in the cytosol. 2-methylisocitrate dehydratase (EC 4.2.1.99), encoded by WP_036638765.1.
- H2O + Maltoheptaose → D-Glucose + Maltohexaose in the cytosol. Maltodextrin glucosidase (maltoheptaose) (EC 3.2.1.20), encoded by WP_036643730.1 or WP_036643803.1.
- H2O + Maltohexaose → D-Glucose + Maltopentaose in the cytosol. Maltodextrin glucosidase (maltohexaose) (EC 3.2.1.20), encoded by WP_036643730.1 or WP_036643803.1.
- H2O + Maltopentaose → D-Glucose + Maltotetraose in the cytosol. Maltodextrin glucosidase (maltopentaose) (EC 3.2.1.74), encoded by WP_036643730.1 or WP_036643803.1.
- H2O + Maltotetraose → D-Glucose + Maltotriose in the cytosol. Maltodextrin glucosidase (maltotetraose), encoded by WP_036643730.1 or WP_036643803.1.
- H2O + Maltotriose → D-Glucose + Maltose in the cytosol. Maltodextrin glucosidase (maltotriose) (EC 3.2.1.20), encoded by WP_036643730.1 or WP_036643803.1.
- Succinyl-CoA → (R)-Methylmalonyl-CoA in the cytosol. Methylmalonyl-CoA mutase (EC 5.4.99.2), no gene assigned.
- (R)-Methylmalonyl-CoA ⇌ (S)-Methylmalonyl-CoA in the cytosol. Methylmalonyl-CoA epimerase (EC 5.1.99.1), encoded by WP_006208446.1.
- D-Mannonate → 2-Dehydro-3-deoxy-D-gluconate + H2O in the cytosol. D-mannonate hydrolyase (EC 4.2.1.8), encoded by uxuA.
- H2O + 2-Oxopent-4-enoate → 4-Hydroxy-2-oxopentanoate in the cytosol. 2-oxopent-4-enoate hydratase (EC 4.2.1.80), no gene assigned.
- 4-Hydroxy-2-oxopentanoate → Acetaldehyde + Pyruvate in the cytosol. 4-hydroxy-2-oxopentanoate aldolase (EC 4.1.3.39), encoded by WDY75_RS07205.
- 2-Phosphoglycolate + H2O → Glycolate + Phosphate in the cytosol. Phosphoglycolate phosphatase (EC 3.1.3.18), encoded by WDY75_RS14060 or WP_036638355.1 or WP_036643041.1 or WP_036644184.1.
- D-Mannose 1-phosphate ⇌ D-Mannose 6-phosphate in the cytosol. Phosphomannomutase (EC 5.4.2.8), encoded by WP_051449343.1.
- H2O + D-Mannose 6-phosphate → D-Mannose + Phosphate in the cytosol. Mannose 6-phosphate phosphatase, encoded by WP_036637586.1.
- ATP + D-Mannose → ADP + H+ + D-Mannose 6-phosphate in the cytosol. Hexokinase (D-mannose:ATP) (EC 2.7.1.7), no gene assigned.
- 2-Oxobutanoate + CoA + Ferredoxin (oxidized form 4:2) ⇌ CO2 + H+ + Propanoyl-CoA + Ferredoxin (reduced form 4:2) in the cytosol. Pyruvate synthase, no gene assigned.
- 4-Methyl-2-oxopentanoate + CoA + Ferredoxin (oxidized form 4:2) ⇌ CO2 + H+ + Isovaleryl-CoA + Ferredoxin (reduced form 4:2) in the cytosol. 4-methyl-2-oxopentaoate dehydrogenase (ferredoxin), no gene assigned.
- Phosphate + Propanoyl-CoA → CoA + Propanoyl phosphate in the cytosol. Phosphate acetyltransferase (EC 2.3.1.8), no gene assigned.
- ADP + Propanoyl phosphate ⇌ ATP + Propionate (n-C3:0) in the cytosol. Propionate kinase (EC 2.7.2.15), encoded by WP_036636903.1.
- Alpha-D-Ribose 1-phosphate ⇌ Alpha-D-Ribose 5-phosphate in the cytosol. Phosphopentomutase (EC 5.4.2, 5.4.2.2, 5.4.2.7), encoded by deoB.
- ATP + D-Ribose → ADP + H+ + Alpha-D-Ribose 5-phosphate in the cytosol. Ribokinase (EC 2.7.1.15), encoded by WP_006209279.1 or WP_036641911.1.
- L-Rhamnose ⇌ L-Rhamnulose in the cytosol. L-rhamnose isomerase (EC 5.3.1.14), encoded by rhaA.
- ATP + L-Rhamnulose → ADP + H+ + L-Rhamnulose 1-phosphate in the cytosol. Rhamnulokinase (EC 2.7.1.5), encoded by WP_036642374.1 or WP_036642495.1.
- H2O + Sucrose → D-Fructose + D-Glucose in the cytosol. Sucrose hydrolyzing enzyme (EC 3.2.1.48), encoded by WDY75_RS13345 or WP_036639766.1 or WP_036643730.1 or WP_051449258.1.
- H2O + Alpha,alpha'-Trehalose 6-phosphate → D-Glucose 6-phosphate + D-Glucose in the cytosol. Trehalose-6-phosphate hydrolase (EC 3.2.1.93), encoded by WP_036642673.1 or WP_036643865.1.
- UDPglucose ⇌ UDPgalactose in the cytosol. UDPglucose 4-epimerase (EC 5.1.3.2), encoded by WP_036638156.1 or WP_036641335.1 or WP_036641337.1 or WP_036641500.1 or WP_036642995.1 or WP_036643232.1.
- D-Xylose ⇌ D-Xylulose in the cytosol. Xylose isomerase (EC 5.3.1.5), encoded by WP_036643496.1.
- ATP + D-Xylulose → ADP + H+ + D-Xylulose 5-phosphate in the cytosol. Xylulokinase (EC 2.7.1.17), encoded by WP_036643495.1.

Genes: WP_036638110.1, WP_006207123.1, WP_036643555.1, WP_036641338.1, WDY75_RS17125, WDY75_RS12005, WP_036641287.1, hprK, WP_036637532.1, WP_036642401.1, WP_036643022.1, WDY75_RS07620, WDY75_RS30660, WDY75_RS27380, WP_036636454.1, WP_036636735.1, WP_036643324.1, WP_036643851.1, WP_036643968.1, WP_036638402.1, WP_063456015.1, WP_006209279.1, WP_036641911.1, deoC, WP_036641482.1, WP_036642403.1, WDY75_RS13345, WP_036639766.1, WP_051449258.1, WP_036639603.1, WP_036641097.1, WP_036641339.1, WP_036643880.1, WP_036642993.1, melA, WP_036641220.1, WP_036641767.1, WP_036643803.1, WP_036641943.1, WP_036640642.1, WP_036640240.1, WP_036642455.1, WDY75_RS07350, WDY75_RS07205, serA, WP_036636715.1, WP_036638694.1, WP_036638646.1, WP_036638731.1, WP_036642699.1, WP_036643997.1, WP_036643000.1, WP_006207197.1, WDY75_RS07090, WP_036638765.1, WP_036643730.1, WP_006208446.1, WP_036637586.1, uxuA, WP_036641573.1, WDY75_RS14060, WP_036638355.1, WP_036643041.1, WP_036644184.1, WP_036643620.1, WP_051449343.1, WP_036636903.1, deoB, WP_006208911.1, WP_036643024.1, rhaA, WP_036642374.1, WP_036642495.1, WP_036642372.1, WP_036642108.1, WP_036642673.1, WP_036643865.1, WP_036639801.1, WP_036644542.1, WP_036638156.1, WP_036641335.1, WP_036641337.1, WP_036641500.1, WP_036642995.1, WP_036643232.1, WP_036641527.1, WP_036643496.1, WP_036643495.1